# DNA damage response > base excision repair (BER) > bifunctional glycosylase-lyase and endonuclease (NTH)

Organism: Chenopodium quinoa
Source: MapMan bin assignment (PLAZA 5.0)

Genes assigned to this bin (2):
- AUR62002292
- LOC110689263 (endonuclease III homolog 1, chloroplastic-like)

Identifier: 14.5.11
Parent bin: DNA damage response > base excision repair (BER)
